Organism: Utricularia gibba
Source: MapMan bin assignment (PLAZA 5.0)

Genes assigned to this bin (2):
- unitig_22.g6953
- unitig_8.g2895

MapMan bin: Protein homeostasis > ubiquitin-proteasome system > membrane-associated protein degradation > ER-associated protein degradation (ERAD) > substrate processing > deubiquinating protease (OTU1)
Identifier: 19.2.4.2.3.3
Parent bin: Protein homeostasis > ubiquitin-proteasome system > membrane-associated protein degradation > ER-associated protein degradation (ERAD) > substrate processing
